Organism: Aurantiacibacter luteus. Proteins placed by automatic annotation (unreviewed entries).

Sub-pathway: (S)-tetrahydrodipicolinate from L-aspartate
Step 1 of 4: aspartate kinase (EC 2.7.2.4). Genes: AAW00_07435 (A0A0G9MU50)
  L-aspartate + ATP = 4-phospho-L-aspartate + ADP [RHEA:23776]
Step 2 of 4: aspartate-semialdehyde dehydrogenase (EC 1.2.1.11). Genes: asd (AAW00_05050, A0A0G9MYY6)
  L-aspartate 4-semialdehyde + phosphate + NADP(+) = 4-phospho-L-aspartate + NADPH + H(+) [RHEA:24284]
Step 3 of 4: 4-hydroxy-tetrahydrodipicolinate synthase (EC 4.3.3.7). Genes: dapA (AAW00_05450, A0A0G9MYJ8)
  L-aspartate 4-semialdehyde + pyruvate = (2S,4S)-4-hydroxy-2,3,4,5-tetrahydrodipicolinate + H2O + H(+) [RHEA:34171]
Step 4 of 4: 4-hydroxy-tetrahydrodipicolinate reductase (EC 1.17.1.8). Genes: dapB (AAW00_06950, A0A0G9MTH9)
  (S)-2,3,4,5-tetrahydrodipicolinate + NADP(+) + H2O = (2S,4S)-4-hydroxy-2,3,4,5-tetrahydrodipicolinate + NADPH + H(+) [RHEA:35331]
  (S)-2,3,4,5-tetrahydrodipicolinate + NAD(+) + H2O = (2S,4S)-4-hydroxy-2,3,4,5-tetrahydrodipicolinate + NADH + H(+) [RHEA:35323]

Sub-pathway: LL-2,6-diaminopimelate from (S)-tetrahydrodipicolinate (succinylase route)
Step 1 of 3: 2,3,4,5-tetrahydropyridine-2,6-dicarboxylate N-succinyltransferase (EC 2.3.1.117). Genes: dapD (AAW00_11480, A0A0G9MVL7)
  (S)-2,3,4,5-tetrahydrodipicolinate + succinyl-CoA + H2O = (S)-2-succinylamino-6-oxoheptanedioate + CoA [RHEA:17325]
Step 3 of 3: succinyl-diaminopimelate desuccinylase (EC 3.5.1.18). Genes: dapE (AAW00_06975, A0A0G9MVL5)
  N-succinyl-(2S,6S)-2,6-diaminopimelate + H2O = (2S,6S)-2,6-diaminopimelate + succinate [RHEA:22608]

Sub-pathway: DL-2,6-diaminopimelate from LL-2,6-diaminopimelate
Step 1 of 1: diaminopimelate epimerase (EC 5.1.1.7). Genes: dapF (AAW00_02400, A0A0G9MX59)
  (2S,6S)-2,6-diaminopimelate = meso-2,6-diaminopimelate [RHEA:15393]

Sub-pathway: L-lysine from DL-2,6-diaminopimelate
Step 1 of 1: diaminopimelate decarboxylase (EC 4.1.1.20). Genes: lysA (AAW00_00480, A0A0G9MWC8)
  meso-2,6-diaminopimelate + H(+) = L-lysine + CO2 [RHEA:15101]

Pathway: L-lysine biosynthesis via DAP pathway (amino-acid biosynthesis) in Aurantiacibacter luteus.
